CDP-diacylglycerol biosynthesis in Frigoriflavimonas asaccharolytica

Class: Phospholipid metabolism. Proteins placed by automatic annotation (unreviewed entries).

Sub-pathway: CDP-diacylglycerol from sn-glycerol 3-phosphate
Step 3 of 3: phosphatidate cytidylyltransferase (EC 2.7.7.41). Genes: HNQ03_000041 (A0A8J8K6Z3)
  a 1,2-diacyl-sn-glycero-3-phosphate + CTP + H(+) = a CDP-1,2-diacyl-sn-glycerol + diphosphate [RHEA:16229]
